(S)-allantoin degradation in Paraburkholderia caffeinitolerans

Class: Nitrogen metabolism. Proteins placed by automatic annotation (unreviewed entries).

Member: ureidoglycolate lyase (EC 4.3.2.3). Genes: allA_1 (LMG28688_01982, A0A6J5FQU9), allA_2 (LMG28688_07090, A0A6J5GZJ5)
  (S)-ureidoglycolate = urea + glyoxylate [RHEA:11304]
